Organism: Tolypocladium paradoxum. Proteins placed by automatic annotation (unreviewed entries).

Member: UDP-N-acetylglucosamine--dolichyl-phosphate N-acetylglucosaminephosphotransferase (EC 2.7.8.15). Genes: TPAR_00338 (A0A2S4LAH9)
  a di-trans,poly-cis-dolichyl phosphate + UDP-N-acetyl-alpha-D-glucosamine = an N-acetyl-alpha-D-glucosaminyl-diphospho-di-trans,poly-cis-dolichol + UMP [RHEA:13289]
Member: dolichyldiphosphatase (EC 3.6.1.43). Genes: TPAR_04568 (A0A2S4KYH5)
  a di-trans,poly-cis-dolichyl diphosphate + H2O = a di-trans,poly-cis-dolichyl phosphate + phosphate + H(+) [RHEA:14385]
Member: dolichyl-phosphate-mannose--protein mannosyltransferase (EC 2.4.1.109). Genes: TPAR_04720 (A0A2S4KY14), TPAR_01719 (A0A2S4L6J5)
  a di-trans,poly-cis-dolichyl beta-D-mannosyl phosphate + L-seryl-[protein] = 3-O-(alpha-D-mannosyl)-L-seryl-[protein] + a di-trans,poly-cis-dolichyl phosphate + H(+) [RHEA:17377]
  a di-trans,poly-cis-dolichyl beta-D-mannosyl phosphate + L-threonyl-[protein] = 3-O-(alpha-D-mannosyl)-L-threonyl-[protein] + a di-trans,poly-cis-dolichyl phosphate + H(+) [RHEA:53396]
Member: dolichyl-phosphate beta-D-mannosyltransferase (EC 2.4.1.83). Genes: TPAR_02055 (A0A2S4L5M9)
  a di-trans,poly-cis-dolichyl phosphate + GDP-alpha-D-mannose = a di-trans,poly-cis-dolichyl beta-D-mannosyl phosphate + GDP [RHEA:21184]
Member: dolichyl-diphosphooligosaccharide--protein glycotransferase (EC 2.4.99.18). Genes: TPAR_07811 (A0A2S4KP68)
  a di-trans,poly-cis-dolichyl diphosphooligosaccharide + L-asparaginyl-[protein] = N(4)-(oligosaccharide-(1->4)-N-acetyl-beta-D-glucosaminyl-(1->4)-N-acetyl-beta-D-glucosaminyl)-L-asparaginyl-[protein] + a di-trans,poly-cis-dolichyl diphosphate + H(+) [RHEA:22980]
Member: GDP-Man:Man1GlcNAc2-PP-dolichol alpha-1,3-mannosyltransferase (EC 2.4.1.132); GDP-Man:Man2GlcNAc2-PP-dolichol alpha-1,6-mannosyltransferase (EC 2.4.1.257). Genes: TPAR_07315 (A0A2S4KQM8)
  a beta-D-Man-(1->4)-beta-D-GlcNAc-(1->4)-alpha-D-GlcNAc-diphospho-di-trans,poly-cis-dolichol + GDP-alpha-D-mannose = an alpha-D-Man-(1->3)-beta-D-Man-(1->4)-beta-D-GlcNAc-(1->4)-alpha-D-GlcNAc-diphospho-di-trans,poly-cis-dolichol + GDP + H(+) [RHEA:29515]
  an alpha-D-Man-(1->3)-beta-D-Man-(1->4)-beta-D-GlcNAc-(1->4)-alpha-D-GlcNAc-diphospho-di-trans,poly-cis-dolichol + GDP-alpha-D-mannose = an alpha-D-Man-(1->3)-[alpha-D-Man-(1->6)]-beta-D-Man-(1->4)-beta-D-GlcNAc-(1->4)-alpha-D-GlcNAc-diphospho-di-trans,poly-cis-dolichol + GDP + H(+) [RHEA:29519]
Member: GDP-Man:Man3GlcNAc2-PP-dolichol alpha-1,2-mannosyltransferase (EC 2.4.1.131). Genes: TPAR_01806 (A0A2S4L6C0)
  an alpha-D-Man-(1->3)-[alpha-D-Man-(1->6)]-beta-D-Man-(1->4)-beta-D-GlcNAc-(1->4)-alpha-D-GlcNAc-diphospho-di-trans,poly-cis-dolichol + 2 GDP-alpha-D-mannose = an alpha-D-Man-(1->2)-alpha-D-Man-(1->2)-alpha-D-Man-(1->3)-[alpha-D-Man-(1->6)]-beta-D-Man-(1->4)-beta-D-GlcNAc-(1->4)-alpha-D-GlcNAc-diphospho-di-trans,poly-cis-dolichol + 2 GDP + 2 H(+) [RHEA:29523]
Member: dolichyl-P-Man:Man5GlcNAc2-PP-dolichol alpha-1,3-mannosyltransferase (EC 2.4.1.258). Genes: TPAR_04461 (A0A2S4KYT7)
  an alpha-D-Man-(1->2)-alpha-D-Man-(1->2)-alpha-D-Man-(1->3)-[alpha-D-Man-(1->6)]-beta-D-Man-(1->4)-beta-D-GlcNAc-(1->4)-alpha-D-GlcNAc-diphospho-di-trans,poly-cis-dolichol + a di-trans,poly-cis-dolichyl beta-D-mannosyl phosphate = an alpha-D-Man-(1->2)-alpha-D-Man-(1->2)-alpha-D-Man-(1->3)-[alpha-D-Man-(1->3)-alpha-D-Man-(1->6)]-beta-D-Man-(1->4)-beta-D-GlcNAc-(1->4)-alpha-D-GlcNAc-diphospho-di-trans,poly-cis-dolichol + a di-trans,poly-cis-dolichyl phosphate + H(+) [RHEA:29527]
Member: dolichyl-P-Man:Man7GlcNAc2-PP-dolichol alpha-1,6-mannosyltransferase (EC 2.4.1.260). Genes: TPAR_03119 (A0A2S4L2M5)
  an alpha-D-Man-(1->2)-alpha-D-Man-(1->2)-alpha-D-Man-(1->3)-[alpha-D-Man-(1->2)-alpha-D-Man-(1->3)-alpha-D-Man-(1->6)]-beta-D-Man-(1->4)-beta-D-GlcNAc-(1->4)-alpha-D-GlcNAc-diphospho-di-trans,poly-cis-dolichol + a di-trans,poly-cis-dolichyl beta-D-mannosyl phosphate = an alpha-D-Man-(1->2)-alpha-D-Man-(1->2)-alpha-D-Man-(1->3)-[alpha-D-Man-(1->2)-alpha-D-Man-(1->3)-[alpha-D-Man-(1->6)]-alpha-D-Man-(1->6)]-beta-D-Man-(1->4)-beta-D-GlcNAc-(1->4)-alpha-D-GlcNAc-diphospho-di-trans,poly-cis-dolichol + a di-trans,poly-cis-dolichyl phosphate + H(+) [RHEA:29535]
Member: dolichyl-P-Glc:Glc2Man9GlcNAc2-PP-dolichol alpha-1,2-glucosyltransferase (EC 2.4.1.256). Genes: TPAR_08818 (A0A2S4KL85)
  an alpha-D-Glc-(1->3)-alpha-D-Glc-(1->3)-alpha-D-Man-(1->2)-alpha-D-Man-(1->2)-alpha-D-Man-(1->3)-[alpha-D-Man-(1->2)-alpha-D-Man-(1->3)-[alpha-D-Man-(1->2)-alpha-D-Man-(1->6)]-alpha-D-Man-(1->6)]-beta-D-Man-(1->4)-beta-D-GlcNAc-(1->4)-alpha-D-GlcNAc-diphospho-di-trans,poly-cis-dolichol + a di-trans,poly-cis-dolichyl beta-D-glucosyl phosphate = a alpha-D-Glc-(1->2)-alpha-D-Glc-(1->3)-alpha-D-Glc-(1->3)-alpha-D-Man-(1->2)-alpha-D-Man-(1->2)-alpha-D-Man-(1->3)-[alpha-D-Man-(1->2)-alpha-D-Man-(1->3)-[alpha-D-Man-(1->2)-alpha-D-Man-(1->6)]-alpha-D-Man-(1->6)]-beta-D-Man-(1->4)-beta-D-GlcNAc-(1->4)-alpha-D-GlcNAc-diphospho-di-trans,poly-cis-dolichol + a di-trans,poly-cis-dolichyl phosphate + H(+) [RHEA:29543]
Member: dolichyl-P-Glc:Glc1Man9GlcNAc2-PP-dolichol alpha-1,3-glucosyltransferase (EC 2.4.1.265). Genes: TPAR_00104 (A0A2S4LB92)
  an alpha-D-Glc-(1->3)-alpha-D-Man-(1->2)-alpha-D-Man-(1->2)-alpha-D-Man-(1->3)-[alpha-D-Man-(1->2)-alpha-D-Man-(1->3)-[alpha-D-Man-(1->2)-alpha-D-Man-(1->6)]-alpha-D-Man-(1->6)]-beta-D-Man-(1->4)-beta-D-GlcNAc-(1->4)-alpha-D-GlcNAc-diphospho-di-trans,poly-cis-dolichol + a di-trans,poly-cis-dolichyl beta-D-glucosyl phosphate = an alpha-D-Glc-(1->3)-alpha-D-Glc-(1->3)-alpha-D-Man-(1->2)-alpha-D-Man-(1->2)-alpha-D-Man-(1->3)-[alpha-D-Man-(1->2)-alpha-D-Man-(1->3)-[alpha-D-Man-(1->2)-alpha-D-Man-(1->6)]-alpha-D-Man-(1->6)]-beta-D-Man-(1->4)-beta-D-GlcNAc-(1->4)-alpha-D-GlcNAc-diphospho-di-trans,poly-cis-dolichol + a di-trans,poly-cis-dolichyl phosphate + H(+) [RHEA:31307]
Member: ditrans,polycis-polyprenyl diphosphate synthase [(2E,6E)-farnesyl diphosphate specific] (EC 2.5.1.87). Genes: TPAR_04171 (A0A2S4KZN9)
  n isopentenyl diphosphate + (2E,6E)-farnesyl diphosphate = a di-trans,poly-cis-polyprenyl diphosphate + n diphosphate [RHEA:53008]
Member: dolichyl-phosphate-mannose--protein mannosyltransferase (EC 2.4.1.109). Genes: TPAR_03227 (A0A2S4L2A3)
  a di-trans,poly-cis-dolichyl beta-D-mannosyl phosphate + L-threonyl-[protein] = 3-O-(alpha-D-mannosyl)-L-threonyl-[protein] + a di-trans,poly-cis-dolichyl phosphate + H(+) [RHEA:53396]
  a di-trans,poly-cis-dolichyl beta-D-mannosyl phosphate + L-seryl-[protein] = 3-O-(alpha-D-mannosyl)-L-seryl-[protein] + a di-trans,poly-cis-dolichyl phosphate + H(+) [RHEA:17377]
Member: mannosyl-oligosaccharide 1,2-alpha-mannosidase (EC 3.2.1.113). Genes: TPAR_03222 (A0A2S4L265)
  N(4)-(alpha-D-Man-(1->2)-alpha-D-Man-(1->2)-alpha-D-Man-(1->3)-[alpha-D-Man-(1->2)-alpha-D-Man-(1->3)-[alpha-D-Man-(1->2)-alpha-D-Man-(1->6)]-alpha-D-Man-(1->6)]-beta-D-Man-(1->4)-beta-D-GlcNAc-(1->4)-beta-D-GlcNAc)-L-asparaginyl-[protein] (N-glucan mannose isomer 9A1,2,3B1,2,3) + 4 H2O = N(4)-(alpha-D-Man-(1->3)-[alpha-D-Man-(1->3)-[alpha-D-Man-(1->6)]-alpha-D-Man-(1->6)]-beta-D-Man-(1->4)-beta-D-GlcNAc-(1->4)-beta-D-GlcNAc)-L-asparaginyl-[protein] (N-glucan mannose isomer 5A1,2) + 4 beta-D-mannose [RHEA:56008]
  N(4)-(alpha-D-Man-(1->2)-alpha-D-Man-(1->2)-alpha-D-Man-(1->3)-[alpha-D-Man-(1->3)-[alpha-D-Man-(1->2)-alpha-D-Man-(1->6)]-alpha-D-Man-(1->6)]-beta-D-Man-(1->4)-beta-D-GlcNAc-(1->4)-beta-D-GlcNAc)-L-asparaginyl-[protein] (N-glucan mannose isomer 8A1,2,3B1,3) + 3 H2O = N(4)-(alpha-D-Man-(1->3)-[alpha-D-Man-(1->3)-[alpha-D-Man-(1->6)]-alpha-D-Man-(1->6)]-beta-D-Man-(1->4)-beta-D-GlcNAc-(1->4)-beta-D-GlcNAc)-L-asparaginyl-[protein] (N-glucan mannose isomer 5A1,2) + 3 beta-D-mannose [RHEA:56028]
Member: mannosyl-oligosaccharide 1,2-alpha-mannosidase (EC 3.2.1.113). Genes: TPAR_02443 (A0A2S4L4K2)
  N(4)-(alpha-D-Man-(1->2)-alpha-D-Man-(1->2)-alpha-D-Man-(1->3)-[alpha-D-Man-(1->3)-[alpha-D-Man-(1->2)-alpha-D-Man-(1->6)]-alpha-D-Man-(1->6)]-beta-D-Man-(1->4)-beta-D-GlcNAc-(1->4)-beta-D-GlcNAc)-L-asparaginyl-[protein] (N-glucan mannose isomer 8A1,2,3B1,3) + 3 H2O = N(4)-(alpha-D-Man-(1->3)-[alpha-D-Man-(1->3)-[alpha-D-Man-(1->6)]-alpha-D-Man-(1->6)]-beta-D-Man-(1->4)-beta-D-GlcNAc-(1->4)-beta-D-GlcNAc)-L-asparaginyl-[protein] (N-glucan mannose isomer 5A1,2) + 3 beta-D-mannose [RHEA:56028]
  N(4)-(alpha-D-Man-(1->2)-alpha-D-Man-(1->2)-alpha-D-Man-(1->3)-[alpha-D-Man-(1->2)-alpha-D-Man-(1->3)-[alpha-D-Man-(1->2)-alpha-D-Man-(1->6)]-alpha-D-Man-(1->6)]-beta-D-Man-(1->4)-beta-D-GlcNAc-(1->4)-beta-D-GlcNAc)-L-asparaginyl-[protein] (N-glucan mannose isomer 9A1,2,3B1,2,3) + 4 H2O = N(4)-(alpha-D-Man-(1->3)-[alpha-D-Man-(1->3)-[alpha-D-Man-(1->6)]-alpha-D-Man-(1->6)]-beta-D-Man-(1->4)-beta-D-GlcNAc-(1->4)-beta-D-GlcNAc)-L-asparaginyl-[protein] (N-glucan mannose isomer 5A1,2) + 4 beta-D-mannose [RHEA:56008]
Member: polyprenal reductase (EC 1.3.1.94). Genes: TPAR_06316 (A0A2S4KTF8)
  a di-trans,poly-cis-dolichal + NADP(+) = a di-trans,poly-cis-polyprenal + NADPH + H(+) [RHEA:80727]
Other members. Genes: TPAR_08649 (A0A2S4KLS6), TPAR_08407 (A0A2S4KMF1), TPAR_07627 (A0A2S4KPR6), TPAR_06550 (A0A2S4KSQ8), TPAR_05584 (A0A2S4KVJ3), TPAR_05332 (A0A2S4KW94), TPAR_05257 (A0A2S4KWJ4), TPAR_04712 (A0A2S4KY79), TPAR_04227 (A0A2S4KZI7), TPAR_04042 (A0A2S4L005), TPAR_03628 (A0A2S4L188), TPAR_01918 (A0A2S4L664), TPAR_00393 (A0A2S4LAH6), TPAR_00213 (A0A2S4LB08)

Pathway: protein glycosylation (protein modification) in Tolypocladium paradoxum.
